Organism: Tianweitania populi. Proteins placed by automatic annotation (unreviewed entries).

Sub-pathway: IMP from 5-formamido-1-(5-phospho-D-ribosyl)imidazole-4-carboxamide
Step 1 of 1: IMP cyclohydrolase (EC 3.5.4.10); phosphoribosylaminoimidazolecarboxamide formyltransferase (EC 2.1.2.3). Genes: purH (GCM10016234_27450, A0A8J3DQ12)
  IMP + H2O = 5-formamido-1-(5-phospho-D-ribosyl)imidazole-4-carboxamide [RHEA:18445]
  (6R)-10-formyltetrahydrofolate + 5-amino-1-(5-phospho-beta-D-ribosyl)imidazole-4-carboxamide = 5-formamido-1-(5-phospho-D-ribosyl)imidazole-4-carboxamide + (6S)-5,6,7,8-tetrahydrofolate [RHEA:22192]

Sub-pathway: N(1)-(5-phospho-D-ribosyl)glycinamide from 5-phospho-alpha-D-ribose 1-diphosphate
Step 1 of 2: amidophosphoribosyltransferase (EC 2.4.2.14). Genes: purF (GCM10016234_04880, A0A8J3GJ02)
  5-phospho-beta-D-ribosylamine + L-glutamate + diphosphate = 5-phospho-alpha-D-ribose 1-diphosphate + L-glutamine + H2O [RHEA:14905]
Step 2 of 2: phosphoribosylamine--glycine ligase (EC 6.3.4.13). Genes: purD (GCM10016234_02440, A0A8J3DL10)
  5-phospho-beta-D-ribosylamine + glycine + ATP = N(1)-(5-phospho-beta-D-ribosyl)glycinamide + ADP + phosphate + H(+) [RHEA:17453]

Sub-pathway: N(2)-formyl-N(1)-(5-phospho-D-ribosyl)glycinamide from N(1)-(5-phospho-D-ribosyl)glycinamide (10-formyl THF route)
Step 1 of 1: phosphoribosylglycinamide formyltransferase 1 (EC 2.1.2.2). Genes: purN (GCM10016234_05310, A0A8J3DSY1)
  N(1)-(5-phospho-beta-D-ribosyl)glycinamide + (6R)-10-formyltetrahydrofolate = N(2)-formyl-N(1)-(5-phospho-beta-D-ribosyl)glycinamide + (6S)-5,6,7,8-tetrahydrofolate + H(+) [RHEA:15053]

Sub-pathway: 5-amino-1-(5-phospho-D-ribosyl)imidazole from N(2)-formyl-N(1)-(5-phospho-D-ribosyl)glycinamide
Step 1 of 2: phosphoribosylformylglycinamidine synthase (EC 6.3.5.3). Genes: purL (GCM10016234_11140, A0A8J3DMN4), purS (GCM10016234_11090, A0A8J3GIY2)
  N(2)-formyl-N(1)-(5-phospho-beta-D-ribosyl)glycinamide + L-glutamine + ATP + H2O = 2-formamido-N(1)-(5-O-phospho-beta-D-ribosyl)acetamidine + L-glutamate + ADP + phosphate + H(+) [RHEA:17129]
Step 1 of 2: phosphoribosylformylglycinamidine synthase (EC 6.3.5.3); glutaminase (EC 3.5.1.2). Genes: purQ (GCM10016234_11100, A0A8J3DM96)
  N(2)-formyl-N(1)-(5-phospho-beta-D-ribosyl)glycinamide + L-glutamine + ATP + H2O = 2-formamido-N(1)-(5-O-phospho-beta-D-ribosyl)acetamidine + L-glutamate + ADP + phosphate + H(+) [RHEA:17129]
  L-glutamine + H2O = L-glutamate + NH4(+) [RHEA:15889]
Step 2 of 2: phosphoribosylformylglycinamidine cyclo-ligase (EC 6.3.3.1). Genes: purM (GCM10016234_05320, A0A8J3DS13)
  2-formamido-N(1)-(5-O-phospho-beta-D-ribosyl)acetamidine + ATP = 5-amino-1-(5-phospho-beta-D-ribosyl)imidazole + ADP + phosphate + H(+) [RHEA:23032]

Sub-pathway: 5-amino-1-(5-phospho-D-ribosyl)imidazole-4-carboxylate from 5-amino-1-(5-phospho-D-ribosyl)imidazole (N5-CAIR route)
Step 1 of 2: 5-(carboxyamino)imidazole ribonucleotide synthase (EC 6.3.4.18). Genes: purK (GCM10016234_00180, A0A8J3DTN9)
  5-amino-1-(5-phospho-beta-D-ribosyl)imidazole + hydrogencarbonate + ATP = 5-carboxyamino-1-(5-phospho-D-ribosyl)imidazole + ADP + phosphate + 2 H(+) [RHEA:19317]
Step 2 of 2: 5-(carboxyamino)imidazole ribonucleotide mutase (EC 5.4.99.18). Genes: purE (GCM10016234_00170, A0A8J3DLV3)
  5-carboxyamino-1-(5-phospho-D-ribosyl)imidazole + H(+) = 5-amino-1-(5-phospho-D-ribosyl)imidazole-4-carboxylate [RHEA:13193]

Sub-pathway: 5-amino-1-(5-phospho-D-ribosyl)imidazole-4-carboxamide from 5-amino-1-(5-phospho-D-ribosyl)imidazole-4-carboxylate
Step 1 of 2: phosphoribosylaminoimidazolesuccinocarboxamide synthase (EC 6.3.2.6). Genes: purC (GCM10016234_11080, A0A8J3GJW3)
  5-amino-1-(5-phospho-D-ribosyl)imidazole-4-carboxylate + L-aspartate + ATP = (2S)-2-[5-amino-1-(5-phospho-beta-D-ribosyl)imidazole-4-carboxamido]succinate + ADP + phosphate + 2 H(+) [RHEA:22628]
Step 2 of 2: adenylosuccinate lyase (EC 4.3.2.2). Genes: purB (GCM10016234_07060, A0A8J3DNV7)
  N(6)-(1,2-dicarboxyethyl)-AMP = fumarate + AMP [RHEA:16853]
  (2S)-2-[5-amino-1-(5-phospho-beta-D-ribosyl)imidazole-4-carboxamido]succinate = 5-amino-1-(5-phospho-beta-D-ribosyl)imidazole-4-carboxamide + fumarate [RHEA:23920]

Sub-pathway: formate from 10-formyl-5,6,7,8-tetrahydrofolate
Step 1 of 1: formyltetrahydrofolate deformylase (EC 3.5.1.10). Genes: purU4 (GCM10016234_21410, A0A8J3GM23)
  (6R)-10-formyltetrahydrofolate + H2O = (6S)-5,6,7,8-tetrahydrofolate + formate + H(+) [RHEA:19833]

Pathway: IMP biosynthesis via de novo pathway (purine metabolism) in Tianweitania populi.
